Isopentenyl diphosphate biosynthesis via mevalonate pathway in Tricholomella constricta

Class: Isoprenoid biosynthesis. Proteins placed by automatic annotation (unreviewed entries).

Sub-pathway: isopentenyl diphosphate from (R)-mevalonate
Step 1 of 3: mevalonate kinase (EC 2.7.1.36). Genes: D9615_004291 (A0A8H5HEY8)
  (R)-mevalonate + ATP = (R)-5-phosphomevalonate + ADP + H(+) [RHEA:17065]
Step 3 of 3: diphosphomevalonate decarboxylase (EC 4.1.1.33). Genes: D9615_002601 (A0A8H5HMC0)
  (R)-5-diphosphomevalonate + ATP = isopentenyl diphosphate + ADP + CO2 + phosphate [RHEA:23732]

Not placed at a step:
Other members. Genes: D9615_002565 (A0A8H5M9R0)
